Organism: Zestomonas carbonaria. Proteins placed by automatic annotation (unreviewed entries).

Member: dTDP-4-dehydrorhamnose 3,5-epimerase (EC 5.1.3.13). Genes: rfbC (PSEWESI4_04024, A0A7U7ERB8)
  dTDP-4-dehydro-6-deoxy-alpha-D-glucose = dTDP-4-dehydro-beta-L-rhamnose [RHEA:16969]
Member: dTDP-4-dehydrorhamnose reductase (EC 1.1.1.133). Genes: rmlD_1 (PSEWESI4_03197, A0A7U7EPV7), rmlD_2 (PSEWESI4_04025, A0A7U7IAR4)
  dTDP-beta-L-rhamnose + NADP(+) = dTDP-4-dehydro-beta-L-rhamnose + NADPH + H(+) [RHEA:21796]

Pathway: dTDP-L-rhamnose biosynthesis (carbohydrate biosynthesis) in Zestomonas carbonaria.
